Phospholipid metabolism in Histidinibacterium aquaticum

Class: Lipid metabolism. Proteins placed by automatic annotation (unreviewed entries).

Member: acyl phosphate:glycerol-3-phosphate acyltransferase (EC 2.3.1.275). Genes: plsY (F3S47_04750, A0A5J5GTM5)
  an acyl phosphate + sn-glycerol 3-phosphate = a 1-acyl-sn-glycero-3-phosphate + phosphate [RHEA:34075]
Member: phosphate acyltransferase (EC 2.3.1.274). Genes: plsX (F3S47_17405, A0A5J5GCH8)
  a fatty acyl-[ACP] + phosphate = an acyl phosphate + holo-[ACP] [RHEA:42292]
